Streptococcus equinus SheepZ001

Carbohydrate-active enzymes of this genome, by CAZy family (locus or protein name [GenBank protein]).
Taxonomy ID: 1335
Lineage: cellular organisms; Bacteria; Bacillati; Bacillota; Bacilli; Lactobacillales; Streptococcaceae; Streptococcus
Glycoside Hydrolases (GH) in 47 proteins; GlycosylTransferases (GT) in 21 proteins; Polysaccharide Lyases (PL) in 2 proteins; Carbohydrate Esterases (CE) in 2 proteins; Carbohydrate-Binding Modules (CBM) in 12 proteins

GH1 (7): KIP81_01410 (LacG) [UOC11380.1]; KIP81_04485 (AscB) [UOC11939.1]; KIP81_05335 [UOC10344.1]; KIP81_05270 [UOC10331.1]; KIP81_02455 (AscB) [UOC11567.1]; KIP81_01270 [UOC11354.1]; KIP81_04565 [UOC11954.1]
GH2 (1): KIP81_06815 [UOC10609.1]
GH3 (2): KIP81_06830 [UOC10612.1]; KIP81_05655 [UOC10402.1]
GH13 (4): KIP81_09470 (TreC) [UOC11107.1]; KIP81_04650 [UOC11970.1]; KIP81_01455 (GtfA) [UOC11389.1]; KIP81_01460 [UOC11390.1]
GH13+CBM26+CBM26 (1): KIP81_07450 [UOC10730.1]
GH16 (3): KIP81_09000 [UOC12117.1]; KIP81_08970 [UOC11013.1]; KIP81_08965 [UOC11012.1]
GH23 (1): KIP81_04635 [UOC11967.1]
GH25 (2): KIP81_07080 [UOC10659.1]; KIP81_06145 [UOC10492.1]
GH32 (3): KIP81_06385 [UOC10532.1]; KIP81_05170 [UOC10313.1]; KIP81_08340 [UOC10900.1]
GH36 (3): KIP81_05180 [UOC10315.1]; KIP81_01330 [UOC11365.1]; KIP81_01435 [UOC11385.1]
GH43 (3): KIP81_01125 [UOC11327.1]; KIP81_01115 [UOC11325.1]; KIP81_01110 [UOC11324.1]
GH43+CBM91 (1): KIP81_06845 [UOC12093.1]
GH51 (2): KIP81_01140 [UOC11330.1]; KIP81_01130 [UOC11328.1]
GH53+CBM61 (1): KIP81_01425 [UOC11383.1]
GH70 (1): KIP81_04705 [UOC11977.1]
GH73 (3): KIP81_06880 [UOC10621.1]; KIP81_05825 [UOC10436.1]; KIP81_01840 [UOC11456.1]
GH77 (1): KIP81_06255 (MalQ) [UOC10512.1]
GH78 (1): KIP81_06835 [UOC10613.1]
GH94 (2): KIP81_08990 [UOC11017.1]; KIP81_08995 [UOC11018.1]
GH127 (1): KIP81_01075 [UOC11318.1]
GHnc (1): KIP81_09675 [UOC11146.1]
GT1 (1): KIP81_00985 [UOC11303.1]
GT2 (8): KIP81_08855 [UOC10993.1]; KIP81_02265 [UOC11533.1]; KIP81_04280 [UOC11904.1]; KIP81_06195 [UOC10501.1]; KIP81_06180 [UOC10498.1]; KIP81_06155 [UOC10493.1]; KIP81_04255 [UOC11899.1]; KIP81_02270 [UOC11534.1]
GT4 (4): KIP81_07330 [UOC10707.1]; KIP81_06200 [UOC12086.1]; KIP81_07325 [UOC10706.1]; KIP81_04260 [UOC11900.1]
GT28 (1): KIP81_02970 [UOC11656.1]
GT35 (1): KIP81_06250 (GlgP) [UOC10511.1]
GT51 (3): KIP81_00675 (Pbp1B) [UOC11243.1]; KIP81_02535 (Pbp1A) [UOC11583.1]; KIP81_00905 (Pbp2A) [UOC11287.1]
GT119 (2): KIP81_07060 [UOC10655.1]; KIP81_06760 [UOC10599.1]
GT125 (1): KIP81_03215 [UOC11705.1]
CE7 (1): KIP81_01350 [UOC11369.1]
CE9 (1): KIP81_02390 (NagA) [UOC11556.1]
CBM13+GH5 (1): KIP81_01305 [UOC11361.1]
CBM41+CBM41+GH13+CBM41+CBM41+CBM48+GH13 (1): KIP81_06685 [UOC10585.1]
CBM50 (2): KIP81_08695 [UOC10965.1]; KIP81_09680 [UOC11147.1]
CBM66+GH32+CBM66 (1): KIP81_00795 [UOC11266.1]
CBM107+CBM13+CBM13+PL1 (1): KIP81_07315 [UOC10704.1]
CBM107+PL9 (1): KIP81_07310 [UOC10703.1]